Carbohydrate-active enzymes of one genome, by CAZy family (locus or protein name [GenBank protein]).
Glycoside Hydrolases (GH) in 31 proteins; GlycosylTransferases (GT) in 29 proteins; Carbohydrate Esterases (CE) in 6 proteins; Carbohydrate-Binding Modules (CBM) in 10 proteins

GH2
  CE91St60_08350 [BDF19252.1]
GH13
  CE91St60_08730 [BDF19290.1]
GH18
  CE91St60_36560 [BDF22073.1]
GH23
  CE91St60_31310 [BDF21548.1]
  CE91St60_08920 [BDF19309.1]
  CE91St60_36080 [BDF22025.1]
GH25
  CE91St60_00660 (fragment) [BDF18483.1]
  CE91St60_23810 [BDF20798.1]
  CE91St60_30640 [BDF21481.1]
GH29
  CE91St60_07970 [BDF19214.1]
GH42
  CE91St60_08370 [BDF19254.1]
GH65
  CE91St60_13170 [BDF19734.1]
  CE91St60_07910 [BDF19208.1]
GH73
  CE91St60_33800 [BDF21797.1]
  CE91St60_35240 [BDF21941.1]
GH77
  CE91St60_26950 (MalA) [BDF21112.1]
  CE91St60_02400 [BDF18657.1]
GH91
  CE91St60_15290 (fragment) [BDF19946.1]
GH112
  CE91St60_01780 (LnbP) [BDF18595.1]
GH123
  CE91St60_16010 [BDF20018.1]
GH129
  CE91St60_27470 [BDF21164.1]
GH172
  CE91St60_23050 [BDF20722.1]
GH190
  CE91St60_16130 (SleC) [BDF20030.1]
GHnc
  CE91St60_24410 [BDF20858.1]
GT2
  CE91St60_23980 (RfbN) [BDF20815.1]
  CE91St60_24250 [BDF20842.1]
  CE91St60_24220 (fragment) [BDF20839.1]
  CE91St60_24270 [BDF20844.1]
  CE91St60_24310 [BDF20848.1]
  CE91St60_07130 [BDF19130.1]
  CE91St60_09930 [BDF19410.1]
  CE91St60_27880 [BDF21205.1]
  CE91St60_24030 [BDF20820.1]
  CE91St60_24360 [BDF20853.1]
  CE91St60_15190 (fragment) [BDF19936.1]
  CE91St60_24240 [BDF20841.1]
  CE91St60_06900 [BDF19107.1]
GT4
  CE91St60_24100 [BDF20827.1]
  CE91St60_22150 [BDF20632.1]
  CE91St60_21450 [BDF20562.1]
GT4+GT4
  CE91St60_24260 [BDF20843.1]
GT5
  CE91St60_19090 (GlgA) [BDF20326.1]
GT28
  CE91St60_13390 [BDF19756.1]
  CE91St60_35670 (MurG) [BDF21984.1]
GT35
  CE91St60_36710 (GlgP) [BDF22088.1]
  CE91St60_16860 (MalP) [BDF20103.1]
GT51
  CE91St60_25460 (MrcA) [BDF20963.1]
GT119
  CE91St60_22670 (FtsW) [BDF20684.1]
  CE91St60_22570 (SpovE) [BDF20674.1]
  CE91St60_18360 [BDF20253.1]
  CE91St60_19990 [BDF20416.1]
GTnc
  CE91St60_10280 [BDF19445.1]
  CE91St60_24330 [BDF20850.1]
CE4
  CE91St60_13400 [BDF19757.1]
  CE91St60_17080 [BDF20125.1]
  CE91St60_23910 (fragment) [BDF20808.1]
  CE91St60_21990 [BDF20616.1]
  CE91St60_04560 [BDF18873.1]
CE9
  CE91St60_08640 (NagA) [BDF19281.1]
CBM32
  CE91St60_13210 [BDF19738.1]
CBM32+CBM32+CBM32+GH136
  CE91St60_13190 [BDF19736.1]
CBM34+GH13
  CE91St60_01070 [BDF18524.1]
CBM48+GH13
  CE91St60_16590 [BDF20076.1]
  CE91St60_21640 (GlgX) [BDF20581.1]
  CE91St60_35400 (Glgb_2) [BDF21957.1]
  CE91St60_21580 (Glgb_1) [BDF20575.1]
CBM50
  CE91St60_01210 [BDF18538.1]
  CE91St60_02420 [BDF18659.1]
CBM50+GH18
  CE91St60_16900 (YaaH) [BDF20107.1]

This is [Clostridium] scindens CE91-St60.